One subsystem of phaeogem Schizocladia ischiensis, a genome-scale metabolic model of Schizocladia ischiensis: 3 reactions and 6 genes.

1. RXN-11887
   5α-cholesta-7,24-dien-3β-ol + 2 a ferrocytochrome b5 + dioxygen + 2 H+ -> 7-dehydrodesmosterol + 2 a ferricytochrome b5 + 2 H2O  (cytosol)
   Genes: (S_ischiensis_contig40_12359_1) or (S_ischiensis_contig107_1895_1) or (S_ischiensis_contig62_17079_1)

2. RXN66-27
   7-dehydrodesmosterol + NADPH + H+ -> desmosterol + NADP+  (cytosol)
   Genes: (S_ischiensis_contig94_21031_1) or (S_ischiensis_contig39_11681_1)

3. delta8,24-Cholestadien-3beta-ol delta7-delta8-isomerase
   5α-cholesta-7,24-dien-3β-ol <-> zymosterol  (cytosol)
   Genes: S_ischiensis_contig68_17759_1

Genes: S_ischiensis_contig40_12359_1, S_ischiensis_contig107_1895_1, S_ischiensis_contig62_17079_1, S_ischiensis_contig94_21031_1, S_ischiensis_contig39_11681_1, S_ischiensis_contig68_17759_1

Subsystem: cholesterol biosynthesis III (via desmosterol)